UDP-N-acetyl-alpha-D-glucosamine biosynthesis in Stachybotrys chartarum IBT 7711

Class: Nucleotide-sugar biosynthesis. Proteins placed by automatic annotation (unreviewed entries).

Sub-pathway: N-acetyl-alpha-D-glucosamine 1-phosphate from alpha-D-glucosamine 6-phosphate (route I)
Step 1 of 2: glucosamine-phosphate N-acetyltransferase (EC 2.3.1.4). Genes: S7711_08579 (A0A084AJG7)
  D-glucosamine 6-phosphate + acetyl-CoA = N-acetyl-D-glucosamine 6-phosphate + CoA + H(+) [RHEA:10292]
Step 2 of 2: phosphoacetylglucosamine mutase (EC 5.4.2.3). Genes: S7711_01258 (A0A084AT57)
  N-acetyl-alpha-D-glucosamine 1-phosphate = N-acetyl-D-glucosamine 6-phosphate [RHEA:23804]

Sub-pathway: alpha-D-glucosamine 6-phosphate from D-fructose 6-phosphate
Step 1 of 1: glutamine--fructose-6-phosphate transaminase (isomerizing) (EC 2.6.1.16). Genes: S7711_07963 (A0A084ANB2)
  D-fructose 6-phosphate + L-glutamine = D-glucosamine 6-phosphate + L-glutamate [RHEA:13237]

Not placed at a step:
Other members. Genes: S7711_07240 (A0A084AGR3)
